Protein translocation > peroxisome > importomer translocation system > receptor monoubiquitination system > membrane anchor component Pex22
Calamus simplicifolius, MapMan bin assignment (PLAZA 5.0)

Identifier: 23.4.1.3.3
Parent bin: Protein translocation > peroxisome > importomer translocation system > receptor monoubiquitination system

Genes assigned to this bin (3):
- CALSI_Maker00030876
- CALSI_Maker00032604
- CALSI_Maker00035202
